One subsystem of 2740516.4 (emmamglass/ProbioticsAndWomensHealth), a genome-scale metabolic model of Pseudomonas ceruminis: 16 reactions and 18 genes.
The model file names no subsystems; reactions are grouped by the subsystem or pathway that their identifiers have in BiGG, VMH, KEGG or MetaCyc, so a group may be only a fragment of its pathway.
Gene identifiers with a prefix, such as rub:GBA63_11955, appear to be sequence matches in KEGG and can belong to other species.

reaction | equation | compartment | EC | gene rule | PMID
Acetolactate Synthase | 2 Pyruvate + H+ => ALCTT + CO2 | cytosol | 2.2.1.6 | rub:GBA63_11955 or ppuh:B479_22735 or ppw:PputW619_1035 or ppu:PP_4679 or ppw:PputW619_1174 | -
2,3-Dihydroxy-3-Methylbutanoate:Nadp+ Oxidoreductase (Isomerizing) | NADPH + H+ + ALCTT <=> NADP + 2,3-Dihydroxy-isovalerate | cytosol | 1.1.1.86 | psv:PVLB_03705 | -
2,3-Dihydroxy-3-methylbutanoate hydro-lyase | 2,3-Dihydroxy-isovalerate => H2O + 3-Methyl-2-oxobutanoate | cytosol | 4.2.1.9 | ppw:PputW619_0336 | -
3-CH3-2-OXOBUTANOATE-OH-CH3-XFER-RXN | H2O + 3-Methyl-2-oxobutanoate + 5-10-Methylenetetrahydrofolate <=> Tetrahydrofolate + 2-Dehydropantoate | cytosol | 2.1.2.11 | ppw:PputW619_0734 | -
(R)-Pantoate:NADP+ 2-oxidoreductase | Pantoate + NADP <=> 2-Dehydropantoate + NADPH + H+ | cytosol | 1.1.1.169 | ppw:PputW619_1766 or ppw:PputW619_0958 | -
ATP:pantothenate 4'-phosphotransferase | Pantetheine + ATP <=> Phosphopantetheine + ADP + H+ | cytosol | 2.7.1.33, 2.7.1.34 | ppw:PputW619_4765 | -
Dephospho-CoA nucleotidohydrolase | Dephospho-CoA + H2O <=> AMP + 2 H+ + Phosphopantetheine | cytosol | 3.6.1.9 | psv:PVLB_05990 | -
Pantetheine-Phosphate Adenylyltransferase | ATP + Phosphopantetheine => PPi + Dephospho-CoA | cytosol | 2.7.7.3 | ppw:PputW619_0342 | -
Dephospho-Coa Kinase | ATP + Dephospho-CoA => ADP + CoA + H+ | cytosol | 2.7.1.24 | ppw:PputW619_4539 or ntt:TAO_1727 | -
[Acyl-carrier-protein] 4'-pantetheine-phosphohydrolase | H2O + ACP <=> apo-ACP + 2 H+ + Phosphopantetheine | cytosol | 3.1.4.14 | ppt:PPS_4307 | -
CoA:apo-[acyl-carrier-protein] pantetheinephosphotransferase | apo-ACP + CoA <=> Adenosine 3-5-bisphosphate + ACP | cytosol | 2.7.8.-, 2.7.8.7 | nci:NCTC10296_00707 | -
ATP:pantothenate 4'-phosphotransferase | N-Pantothenoylcysteine + ATP <=> (R)-4'-Phosphopantothenoyl-L-cysteine + ADP + H+ | cytosol | 2.7.1.33 | ppw:PputW619_4765 | -
N-[(R)-4'-Phosphopantothenoyl]-L-cysteine carboxy-lyase | (R)-4'-Phosphopantothenoyl-L-cysteine + H+ => CO2 + Phosphopantetheine | cytosol | 4.1.1.36 | pmos:O165_022585 | -
ATP:pantothenate 4-phosphotransferase | PAN [extracellular] + H2O [cytosol] + ATP [cytosol] => ADP [cytosol] + Phosphate [cytosol] + H+ [cytosol] + PAN [cytosol] | several | - | - | -
ATP:pantothenate 4'-phosphotransferase | PAN + ATP <=> 4-phosphopantothenate + ADP + H+ | cytosol | 2.7.1.33 | ppw:PputW619_4765 | -
(R)-4'-Phosphopantothenate:L-Cysteine Ligase | 4-phosphopantothenate + CTP + L-Cysteine => PPi + CMP + 2 H+ + (R)-4'-Phosphopantothenoyl-L-cysteine | cytosol | 6.3.2.5 | pmos:O165_022585 | -

Genes: rub:GBA63_11955, ppuh:B479_22735, ppw:PputW619_1035, ppu:PP_4679, ppw:PputW619_1174, ppw:PputW619_4765, psv:PVLB_05990, ppw:PputW619_0336, nci:NCTC10296_00707, ppw:PputW619_1766, ppw:PputW619_0958, ppw:PputW619_4539, ntt:TAO_1727, ppw:PputW619_0342, ppw:PputW619_0734, psv:PVLB_03705, ppt:PPS_4307, pmos:O165_022585

Subsystem: Pantothenate and CoA biosynthesis